Organism: Thermocrinis ruber. Proteins placed by automatic annotation (unreviewed entries).

Member: glycine hydroxymethyltransferase (EC 2.1.2.1). Genes: glyA (THERU_02330, W0DEP8)
  (6R)-5,10-methylene-5,6,7,8-tetrahydrofolate + glycine + H2O = (6S)-5,6,7,8-tetrahydrofolate + L-serine [RHEA:15481]
Member: methylenetetrahydrofolate reductase (NADH) (EC 1.5.1.54); methylenetetrahydrofolate reductase [NAD(P)H] (EC 1.5.1.20). Genes: THERU_06595 (W0DGK4)
  (6S)-5-methyl-5,6,7,8-tetrahydrofolate + NAD(+) = (6R)-5,10-methylene-5,6,7,8-tetrahydrofolate + NADH + H(+) [RHEA:19821]
Member: methenyltetrahydrofolate cyclohydrolase (EC 3.5.4.9); methylenetetrahydrofolate dehydrogenase (NADP(+)) (EC 1.5.1.5). Genes: folD (THERU_05650, W0DGT7)
  (6R)-5,10-methenyltetrahydrofolate + H2O = (6R)-10-formyltetrahydrofolate + H(+) [RHEA:23700]
  (6R)-5,10-methylene-5,6,7,8-tetrahydrofolate + NADP(+) = (6R)-5,10-methenyltetrahydrofolate + NADPH [RHEA:22812]

Pathway: tetrahydrofolate interconversion (one-carbon metabolism) in Thermocrinis ruber.
